1-deoxy-D-xylulose 5-phosphate biosynthesis in Nocardioides anomalus

Class: Metabolic intermediate biosynthesis. Proteins placed by automatic annotation (unreviewed entries).

Sub-pathway: 1-deoxy-D-xylulose 5-phosphate from D-glyceraldehyde 3-phosphate and pyruvate
Step 1 of 1: 1-deoxy-D-xylulose-5-phosphate synthase (EC 2.2.1.7). Genes: dxs (G5V58_09115, A0A6G6WCE9)
  D-glyceraldehyde 3-phosphate + pyruvate + H(+) = 1-deoxy-D-xylulose 5-phosphate + CO2 [RHEA:12605]
